Fatty acid beta-oxidation in Allopusillimonas soli

Class: Lipid metabolism. Proteins placed by automatic annotation (unreviewed entries).

Member: long-chain-acyl-CoA dehydrogenase (EC 1.3.8.8); medium-chain acyl-CoA dehydrogenase (EC 1.3.8.7). Genes: H0A68_16670 (A0A853FF58)
  a long-chain 2,3-saturated fatty acyl-CoA + oxidized [electron-transfer flavoprotein] + H(+) = a long-chain (2E)-enoyl-CoA + reduced [electron-transfer flavoprotein] [RHEA:17721]
  a medium-chain 2,3-saturated fatty acyl-CoA + oxidized [electron-transfer flavoprotein] + H(+) = a medium-chain (2E)-enoyl-CoA + reduced [electron-transfer flavoprotein] [RHEA:14477]
Member: 3-hydroxyacyl-CoA dehydrogenase (EC 1.1.1.35). Genes: H0A68_10015 (A0A853FGT9), H0A68_14055 (A0A853FJ83)
  a (3S)-3-hydroxyacyl-CoA + NAD(+) = a 3-oxoacyl-CoA + NADH + H(+) [RHEA:22432]
Other members. Genes: H0A68_18850 (A0A853FGE0)
